Vagococcus salmoninarum 2022-03

Carbohydrate-active enzymes of this genome, by CAZy family (locus or protein name [GenBank protein]).
Taxonomy ID: 2739
Lineage: cellular organisms; Bacteria; Bacillati; Bacillota; Bacilli; Lactobacillales; Enterococcaceae; Vagococcus
Glycoside Hydrolases (GH) in 47 proteins; GlycosylTransferases (GT) in 20 proteins; Polysaccharide Lyases (PL) in 2 proteins; Carbohydrate Esterases (CE) in 5 proteins; Carbohydrate-Binding Modules (CBM) in 13 proteins

GH1 (12): ACLHWB_14610 [XMO42082.1]; ACLHWB_08895 [XMO41011.1]; ACLHWB_02865 [XMO42747.1]; ACLHWB_03030 [XMO43597.1]; ACLHWB_02235 [XMO42635.1]; ACLHWB_09160 [XMO41058.1]; ACLHWB_04545 [XMO43068.1]; ACLHWB_01585 [XMO42512.1]; ACLHWB_00105 [XMO42235.1]; ACLHWB_05610 [XMO43274.1]; ACLHWB_02215 [XMO42631.1]; ACLHWB_05670 [XMO43285.1]
GH3 (4): ACLHWB_08455 [XMO40929.1]; ACLHWB_09230 [XMO41072.1]; ACLHWB_11985 [XMO41599.1]; ACLHWB_10995 (BglX) [XMO41411.1]
GH4 (3): ACLHWB_09305 [XMO41087.1]; ACLHWB_07885 [XMO40821.1]; ACLHWB_01490 [XMO42495.1]
GH13 (2): ACLHWB_01875 [XMO42568.1]; ACLHWB_01105 [XMO42422.1]
GH18 (1): ACLHWB_04230 [XMO43007.1]
GH20 (1): ACLHWB_00125 [XMO42239.1]
GH23 (1): ACLHWB_00770 [XMO42359.1]
GH25 (1): ACLHWB_05710 [XMO43293.1]
GH25+CBM50+CBM50 (1): ACLHWB_13105 [XMO41814.1]
GH29 (1): ACLHWB_00130 [XMO43665.1]
GH32 (1): ACLHWB_10565 [XMO41329.1]
GH38 (1): ACLHWB_04620 [XMO43081.1]
GH65 (2): ACLHWB_02840 [XMO42743.1]; ACLHWB_01075 [XMO42416.1]
GH73 (2): ACLHWB_12540 [XMO41706.1]; ACLHWB_05520 [XMO43256.1]
GH73+CBM50 (1): ACLHWB_13295 [XMO41835.1]
GH73+CBM50+CBM50 (1): ACLHWB_02310 [XMO42650.1]
GH73+CBM50+CBM50+CBM50+CBM50+CBM50+CBM50+CBM50 (1): ACLHWB_06340 [XMO43403.1]
GH84 (1): ACLHWB_00150 [XMO42242.1]
GH88 (1): ACLHWB_09740 [XMO41169.1]
GH92 (1): ACLHWB_04605 [XMO43078.1]
GH125 (1): ACLHWB_04615 [XMO43080.1]
GH151 (1): ACLHWB_05175 [XMO43191.1]
GH170 (3): ACLHWB_00870 [XMO42379.1]; ACLHWB_02505 [XMO42686.1]; ACLHWB_02285 [XMO42645.1]
GHnc (1): ACLHWB_15240 [XMO42204.1]
GT2 (6): ACLHWB_08495 (fragment) [XMO40935.1]; ACLHWB_12505 [XMO41699.1]; ACLHWB_08490 (fragment) [XMO40934.1]; ACLHWB_10395 [XMO41297.1]; ACLHWB_07275 [XMO43538.1]; ACLHWB_04835 [XMO43124.1]
GT4 (5): ACLHWB_12095 [XMO41620.1]; ACLHWB_10090 [XMO41237.1]; ACLHWB_12090 [XMO41619.1]; ACLHWB_10075 [XMO41234.1]; ACLHWB_09690 [XMO41159.1]
GT4+GT4 (1): ACLHWB_11895 [XMO41581.1]
GT26 (1): ACLHWB_11875 [XMO41577.1]
GT28 (1): ACLHWB_12300 (MurG) [XMO41660.1]
GT51 (3): ACLHWB_13360 [XMO41847.1]; ACLHWB_00750 [XMO42355.1]; ACLHWB_03750 [XMO42921.1]
GT119 (3): ACLHWB_03285 [XMO42828.1]; ACLHWB_04735 [XMO43104.1]; ACLHWB_02545 [XMO42693.1]
PL12 (1): ACLHWB_09770 [XMO41175.1]
CE4 (1): ACLHWB_07175 [XMO43518.1]
CE7 (1): ACLHWB_10815 [XMO41377.1]
CE9 (3): ACLHWB_10610 (NagA) [XMO41338.1]; ACLHWB_04855 (NagA) [XMO43128.1]; ACLHWB_12420 (NagA) [XMO41682.1]
CBM34+GH13 (1): ACLHWB_01100 [XMO42421.1]
CBM50 (4): ACLHWB_14985 [XMO42156.1]; ACLHWB_00850 [XMO42375.1]; ACLHWB_08240 [XMO40888.1]; ACLHWB_00335 [XMO42277.1]
CBM50+CBM50+CBM50 (1): ACLHWB_04960 [XMO43149.1]
CBM70+PL8 (1): ACLHWB_01110 [XMO42423.1]
CBMnc+CBM40+GH33 (1): ACLHWB_10335 [XMO41285.1]